Regulon: Gorai.008G108500 targets (part 2 of 2)
Species: Gossypium raimondii
Database: PlantRegMap
Method: promoter scan with the factor's binding motif, no further support

Genes with the motif in their promoter, continued:
Gorai.009G197500, Gorai.011G026900, Gorai.002G113500, Gorai.006G123400, Gorai.002G167000, Gorai.013G255600, Gorai.005G230800, Gorai.011G259500, Gorai.004G233400, Gorai.010G092800, Gorai.009G020500, Gorai.009G098100, Gorai.005G173900, Gorai.011G139400, Gorai.009G407200, Gorai.012G121300, Gorai.008G196100, Gorai.008G206100, Gorai.008G284300, Gorai.004G121400, Gorai.001G186000, Gorai.005G016600, Gorai.002G020900, Gorai.010G057700, Gorai.002G213400,
Gorai.009G181600, Gorai.004G184200, Gorai.004G115800, Gorai.007G326200, Gorai.005G131000, Gorai.013G136300, Gorai.009G396200, Gorai.012G161600, Gorai.N027200, Gorai.004G209400, Gorai.N026200, Gorai.002G009200, Gorai.009G323000, Gorai.008G138800, Gorai.013G135800, Gorai.010G149700, Gorai.002G254800, Gorai.001G008200, Gorai.010G159300, Gorai.007G238700, Gorai.004G041300, Gorai.007G111400, Gorai.002G001500, Gorai.013G013500, Gorai.001G266900,
Gorai.010G004300, Gorai.004G289300, Gorai.007G362500, Gorai.007G119400, Gorai.009G281200, Gorai.001G275800, Gorai.002G031700, Gorai.008G131300, Gorai.011G004300, Gorai.006G226500, Gorai.005G005500, Gorai.012G166900, Gorai.010G221800, Gorai.001G151900, Gorai.005G247100, Gorai.011G011800, Gorai.009G024200, Gorai.004G155000, Gorai.011G025300, Gorai.009G046700, Gorai.004G149300, Gorai.001G124400, Gorai.009G426800, Gorai.008G123300, Gorai.004G199600,
Gorai.006G009600, Gorai.010G157100, Gorai.004G288100, Gorai.003G181900, Gorai.008G082400, Gorai.009G279500, Gorai.004G101600, Gorai.009G127900, Gorai.012G015200, Gorai.013G161100, Gorai.012G053700, Gorai.010G242600, Gorai.006G119400, Gorai.009G021800, Gorai.003G172900, Gorai.013G174600, Gorai.007G072100, Gorai.002G181000, Gorai.010G045000, Gorai.007G164200, Gorai.002G124900, Gorai.007G052200, Gorai.005G035100, Gorai.003G155500, Gorai.001G015800,
Gorai.008G261300, Gorai.006G205700, Gorai.009G132000, Gorai.013G207400, Gorai.008G248000, Gorai.009G359800, Gorai.006G058600, Gorai.011G233000, Gorai.013G070000, Gorai.001G165000, Gorai.010G030000, Gorai.004G276400, Gorai.005G203200, Gorai.005G010700, Gorai.009G297000, Gorai.008G143500, Gorai.004G063500, Gorai.013G136800, Gorai.008G004800, Gorai.007G367600, Gorai.004G080200, Gorai.006G164300, Gorai.008G019900, Gorai.007G117900, Gorai.005G063300,
Gorai.011G048000, Gorai.011G092100, Gorai.005G136400, Gorai.004G129700, Gorai.002G146500, Gorai.006G254300, Gorai.007G136400, Gorai.010G106600, Gorai.010G202000, Gorai.009G309600, Gorai.008G021200, Gorai.004G169200, Gorai.007G198300, Gorai.007G222300, Gorai.006G102500, Gorai.007G068600, Gorai.004G226900, Gorai.011G141100, Gorai.001G121200, Gorai.004G089300, Gorai.009G165400, Gorai.008G235300, Gorai.001G237600, Gorai.008G079500, Gorai.004G080500,
Gorai.013G023900, Gorai.011G142600, Gorai.002G202500, Gorai.005G056400, Gorai.006G163200, Gorai.003G026800, Gorai.005G096700, Gorai.005G143600, Gorai.004G041700, Gorai.013G028900, Gorai.010G001500, Gorai.001G019100, Gorai.001G162600, Gorai.008G141100, Gorai.012G013300, Gorai.012G185900, Gorai.001G154500, Gorai.008G159200, Gorai.008G193100, Gorai.006G266400, Gorai.013G136900, Gorai.007G267900, Gorai.003G030200, Gorai.004G162900, Gorai.002G233600,
Gorai.009G162500, Gorai.001G118500, Gorai.009G104600, Gorai.005G024300, Gorai.002G050900, Gorai.004G031700, Gorai.008G007400, Gorai.002G139900, Gorai.010G050300, Gorai.006G005800, Gorai.006G059300, Gorai.010G119100, Gorai.004G284200, Gorai.008G042100, Gorai.004G284900, Gorai.007G314200, Gorai.009G302900, Gorai.007G069500, Gorai.008G002600, Gorai.009G019900, Gorai.005G171900, Gorai.007G280900, Gorai.004G070400, Gorai.003G026500, Gorai.013G160200,
Gorai.009G407400, Gorai.002G122700, Gorai.003G163100, Gorai.004G077500, Gorai.008G198800, Gorai.002G076200, Gorai.009G007400, Gorai.012G177100, Gorai.005G211500, Gorai.005G180400, Gorai.007G358300, Gorai.013G037500, Gorai.011G007500, Gorai.009G450800, Gorai.007G122300, Gorai.006G112400, Gorai.006G124400, Gorai.009G363600, Gorai.011G093500, Gorai.006G193600, Gorai.002G011900, Gorai.001G196100, Gorai.007G083100, Gorai.013G120100, Gorai.011G212200,
Gorai.013G135300, Gorai.003G009300, Gorai.008G280700, Gorai.011G053900, Gorai.006G255600, Gorai.013G067500, Gorai.011G120000, Gorai.008G136400, Gorai.006G119700, Gorai.012G133200, Gorai.004G159100, Gorai.007G261500, Gorai.009G023900, Gorai.007G318300, Gorai.010G137200, Gorai.009G402900, Gorai.006G200400, Gorai.002G005800, Gorai.009G327200, Gorai.010G105300, Gorai.002G152300, Gorai.009G374700, Gorai.003G005300, Gorai.010G086300, Gorai.007G100200,
Gorai.009G267900, Gorai.004G275700, Gorai.013G064700, Gorai.009G431800, Gorai.001G252900, Gorai.002G227300, Gorai.009G260400, Gorai.004G244600, Gorai.007G204600, Gorai.006G253800, Gorai.007G096400, Gorai.010G121700, Gorai.009G183200, Gorai.009G050600, Gorai.005G241200, Gorai.007G354400, Gorai.009G157000, Gorai.001G203900, Gorai.006G225100, Gorai.002G149900, Gorai.007G365600, Gorai.008G178900, Gorai.002G154500, Gorai.011G287200, Gorai.003G008900,
Gorai.004G213100, Gorai.002G010600, Gorai.004G292600, Gorai.004G031100, Gorai.013G019200, Gorai.009G180300, Gorai.011G080000, Gorai.013G094500, Gorai.004G268200, Gorai.007G354900, Gorai.005G176100, Gorai.001G176600, Gorai.013G239900, Gorai.001G061500, Gorai.005G067400, Gorai.002G042300, Gorai.012G066100, Gorai.009G083800, Gorai.009G269000, Gorai.005G034500, Gorai.005G253200, Gorai.012G156300, Gorai.002G203600, Gorai.010G179100, Gorai.013G169900,
Gorai.007G050600, Gorai.010G089600, Gorai.006G154900, Gorai.004G280600, Gorai.006G100400, Gorai.007G087300, Gorai.008G183200, Gorai.009G272800, Gorai.009G204100, Gorai.003G145000, Gorai.007G170900, Gorai.013G208600, Gorai.002G195000, Gorai.003G134300, Gorai.001G039800, Gorai.007G359000, Gorai.006G155500, Gorai.006G156300, Gorai.009G422600, Gorai.005G004600, Gorai.001G122700, Gorai.002G015800, Gorai.001G226700, Gorai.004G081800, Gorai.004G055000,
Gorai.010G256700, Gorai.010G012400, Gorai.007G003100, Gorai.009G029300, Gorai.004G104500, Gorai.008G131200, Gorai.006G263800, Gorai.003G033100, Gorai.008G245000, Gorai.002G207500, Gorai.007G067700, Gorai.009G072500, Gorai.007G281000, Gorai.004G009700, Gorai.007G191900, Gorai.004G197000, Gorai.001G164600, Gorai.010G009600, Gorai.001G194800, Gorai.005G251300, Gorai.009G322100, Gorai.007G068500, Gorai.004G024400, Gorai.004G175700, Gorai.004G079800,
Gorai.008G034300, Gorai.010G000100, Gorai.006G018000, Gorai.008G077500, Gorai.007G283600, Gorai.004G074500, Gorai.009G267200, Gorai.006G086200, Gorai.001G116100, Gorai.003G120300, Gorai.013G225500, Gorai.012G024100, Gorai.009G347500, Gorai.011G161400, Gorai.007G357200, Gorai.005G081800, Gorai.004G225200, Gorai.011G252000, Gorai.009G413000, Gorai.009G245200, Gorai.011G019800, Gorai.009G406200, Gorai.004G227600, Gorai.006G107800, Gorai.007G358200,
Gorai.006G049000, Gorai.007G237600, Gorai.007G293700, Gorai.004G100700, Gorai.003G065900, Gorai.011G126100, Gorai.001G129100, Gorai.008G026800, Gorai.008G130400, Gorai.005G164300, Gorai.006G020400, Gorai.006G131300, Gorai.007G023900, Gorai.002G013400, Gorai.010G244600, Gorai.001G190400, Gorai.011G179100, Gorai.009G381700, Gorai.006G262900, Gorai.009G124800, Gorai.006G088000, Gorai.009G455600, Gorai.006G005600, Gorai.009G203600, Gorai.008G138600,
Gorai.008G277500, Gorai.004G017800, Gorai.N012200, Gorai.004G088600, Gorai.008G275100, Gorai.002G134900, Gorai.008G110400, Gorai.007G184300, Gorai.007G048200, Gorai.012G105800, Gorai.009G127200, Gorai.009G422400, Gorai.004G203000, Gorai.008G125200, Gorai.011G243800, Gorai.007G233400, Gorai.009G190100, Gorai.005G024600, Gorai.003G024900, Gorai.013G254300, Gorai.009G369600, Gorai.009G196900, Gorai.005G112400, Gorai.011G062900, Gorai.013G228900,
Gorai.001G057400, Gorai.008G241900, Gorai.013G140700, Gorai.009G442200, Gorai.013G208900, Gorai.009G082300, Gorai.005G185300, Gorai.007G260300, Gorai.007G106300, Gorai.012G057900, Gorai.011G181200, Gorai.009G186300, Gorai.011G249800, Gorai.006G093500, Gorai.007G185100, Gorai.001G230300, Gorai.010G011200, Gorai.002G222700, Gorai.007G341900, Gorai.005G060700, Gorai.007G194000, Gorai.007G143700, Gorai.007G321700, Gorai.005G143500, Gorai.012G159800,
Gorai.006G267200, Gorai.003G108500, Gorai.N023600, Gorai.011G285600, Gorai.009G374800, Gorai.010G164500, Gorai.010G028400, Gorai.004G140400, Gorai.002G170800, Gorai.011G046700, Gorai.004G069600, Gorai.008G157200, Gorai.006G047100, Gorai.004G242900, Gorai.007G049000, Gorai.006G149800, Gorai.012G057500, Gorai.004G057100, Gorai.009G378700, Gorai.003G182400, Gorai.013G058500, Gorai.011G193800, Gorai.008G014400, Gorai.013G268300, Gorai.012G003700,
Gorai.005G049300, Gorai.009G379200, Gorai.010G094200, Gorai.002G171800, Gorai.008G166700, Gorai.011G065800, Gorai.007G062300, Gorai.013G267800, Gorai.007G240500, Gorai.010G063200, Gorai.009G224400, Gorai.013G215500, Gorai.011G269300, Gorai.013G084100, Gorai.012G168900, Gorai.008G178500, Gorai.009G270700, Gorai.013G139300, Gorai.002G249900, Gorai.001G130900, Gorai.007G132700, Gorai.004G198900, Gorai.005G262800, Gorai.007G088600, Gorai.009G401200,
Gorai.002G252300, Gorai.007G313600, Gorai.002G130500, Gorai.006G120600, Gorai.004G216900, Gorai.006G181600, Gorai.008G018000, Gorai.007G250600, Gorai.013G206400, Gorai.003G130400, Gorai.010G254300, Gorai.004G261400, Gorai.008G082500, Gorai.013G019400, Gorai.009G037000, Gorai.009G177500, Gorai.002G182800, Gorai.007G087000, Gorai.008G141600, Gorai.007G300900, Gorai.009G427200, Gorai.011G269700, Gorai.011G145600, Gorai.004G094200, Gorai.009G220500,
Gorai.005G033300, Gorai.003G150100, Gorai.004G024600, Gorai.011G172500, Gorai.009G288700, Gorai.004G084900, Gorai.011G164800, Gorai.013G136100, Gorai.009G281800, Gorai.009G105800, Gorai.006G073300, Gorai.007G133100, Gorai.004G164900, Gorai.002G024700, Gorai.008G023700, Gorai.011G100300, Gorai.013G043500, Gorai.005G071300, Gorai.004G007400, Gorai.004G184400, Gorai.002G008200, Gorai.007G036400, Gorai.002G036600, Gorai.012G155500, Gorai.005G243000,
Gorai.003G105300, Gorai.008G256300, Gorai.009G341900, Gorai.006G100300, Gorai.007G373400, Gorai.007G320600, Gorai.009G197100, Gorai.007G176300, Gorai.002G100400, Gorai.011G098500, Gorai.010G216700, Gorai.001G149800, Gorai.001G130000, Gorai.012G155700, Gorai.011G228900, Gorai.009G217500, Gorai.006G116600, Gorai.009G190400, Gorai.013G255000, Gorai.007G128600, Gorai.011G265400, Gorai.009G171000, Gorai.005G010800, Gorai.006G097300, Gorai.002G017300,
Gorai.003G045400, Gorai.006G162900, Gorai.004G274400, Gorai.007G211900, Gorai.008G276900, Gorai.004G106700, Gorai.009G315200, Gorai.009G032200, Gorai.004G084600, Gorai.002G005500, Gorai.007G261800, Gorai.002G130000, Gorai.005G208700, Gorai.004G046000, Gorai.008G151000, Gorai.009G434700, Gorai.002G117400, Gorai.009G438000, Gorai.012G146000, Gorai.003G096100, Gorai.004G191800, Gorai.013G191300, Gorai.001G077200, Gorai.001G213300, Gorai.010G248000,
Gorai.003G009000, Gorai.009G199600, Gorai.010G164600, Gorai.004G138600, Gorai.008G113900, Gorai.010G080200, Gorai.009G093700, Gorai.004G088700, Gorai.012G021800, Gorai.013G258100, Gorai.001G171300, Gorai.009G351200, Gorai.010G178600, Gorai.012G095400, Gorai.009G286700, Gorai.011G029700, Gorai.012G036100, Gorai.007G358900, Gorai.005G023800, Gorai.006G089100, Gorai.010G168900, Gorai.010G094400, Gorai.007G205700, Gorai.010G232300, Gorai.006G200300,
Gorai.010G194500, Gorai.011G003800, Gorai.013G216700, Gorai.004G011100, Gorai.005G068400, Gorai.006G060000, Gorai.009G124300, Gorai.007G252100, Gorai.001G041200, Gorai.008G141900, Gorai.003G002900, Gorai.013G053700, Gorai.007G113900, Gorai.011G061800, Gorai.011G290100, Gorai.011G034700, Gorai.009G038200, Gorai.002G065300, Gorai.011G150200, Gorai.008G273700, Gorai.010G197800, Gorai.006G161300, Gorai.012G171500, Gorai.001G026200, Gorai.009G068400,
Gorai.008G221400, Gorai.006G266900, Gorai.012G125300, Gorai.004G062300, Gorai.010G192300, Gorai.006G089400, Gorai.006G211200, Gorai.006G203300, Gorai.003G104600, Gorai.004G202200, Gorai.003G182500, Gorai.010G252400, Gorai.007G278300, Gorai.012G009900, Gorai.005G220500, Gorai.008G093300, Gorai.001G152700, Gorai.007G369200, Gorai.003G172300, Gorai.013G243600, Gorai.006G065000, Gorai.004G057000, Gorai.008G064700, Gorai.012G099800, Gorai.006G195100,
Gorai.007G035800, Gorai.007G145700, Gorai.010G112700, Gorai.008G282600, Gorai.007G027000, Gorai.004G049300, Gorai.009G417800, Gorai.011G120300, Gorai.009G430400, Gorai.002G050500, Gorai.010G001800, Gorai.011G083800, Gorai.007G355100, Gorai.002G023100, Gorai.012G069900, Gorai.010G131400, Gorai.005G012600, Gorai.001G264600, Gorai.006G036900, Gorai.001G235400, Gorai.009G253400, Gorai.004G160000, Gorai.009G110300, Gorai.005G119400, Gorai.005G143700,
Gorai.007G358500, Gorai.009G050300, Gorai.007G008600, Gorai.007G017300, Gorai.005G214000, Gorai.008G258000, Gorai.001G268300, Gorai.008G139500, Gorai.010G095500, Gorai.013G185100, Gorai.007G313300, Gorai.009G164000, Gorai.003G007900, Gorai.011G051600, Gorai.007G154900, Gorai.009G090900, Gorai.009G272700, Gorai.009G201000, Gorai.009G375200, Gorai.002G053500, Gorai.011G022700, Gorai.006G171600, Gorai.007G370400, Gorai.009G090600, Gorai.005G235400,
Gorai.002G205600, Gorai.010G181300, Gorai.013G083900, Gorai.010G136500, Gorai.008G048600, Gorai.009G338600, Gorai.008G296300, Gorai.008G053500, Gorai.007G038900, Gorai.009G184900, Gorai.002G244700, Gorai.002G221000, Gorai.008G156700, Gorai.011G142700, Gorai.008G291700, Gorai.005G255900, Gorai.013G067900, Gorai.005G097900, Gorai.002G120600, Gorai.007G200700, Gorai.009G147000, Gorai.002G040400, Gorai.013G026400, Gorai.001G056700, Gorai.006G252000,
Gorai.011G255700, Gorai.007G352400, Gorai.009G245100, Gorai.009G130400, Gorai.004G256100, Gorai.008G082000, Gorai.007G376100, Gorai.006G062900, Gorai.011G228400, Gorai.013G213000, Gorai.004G139300, Gorai.007G076500, Gorai.001G167200, Gorai.004G214700, Gorai.001G114800, Gorai.013G135700, Gorai.007G335600, Gorai.010G016100, Gorai.002G007300, Gorai.012G181000, Gorai.012G010400, Gorai.006G224800, Gorai.013G136500, Gorai.007G322500, Gorai.011G025200,
Gorai.005G005000, Gorai.001G130100, Gorai.011G116900, Gorai.013G081700, Gorai.010G017100, Gorai.009G375700, Gorai.001G242500, Gorai.010G025200, Gorai.003G110200, Gorai.004G130900, Gorai.006G203700, Gorai.011G233300, Gorai.006G089300, Gorai.013G146900, Gorai.009G104100, Gorai.008G291800, Gorai.011G103600, Gorai.011G093800, Gorai.002G009400, Gorai.012G159700, Gorai.011G052200, Gorai.008G224300, Gorai.004G278300, Gorai.009G352900, Gorai.009G347400,
Gorai.009G015000, Gorai.011G228200, Gorai.004G030200, Gorai.013G146100, Gorai.006G066300, Gorai.008G284500, Gorai.013G138900, Gorai.005G047800, Gorai.010G056200, Gorai.002G003600, Gorai.002G025900, Gorai.004G222400, Gorai.001G128000, Gorai.002G139600, Gorai.009G117400, Gorai.005G044300, Gorai.003G015400, Gorai.010G099100, Gorai.007G026500, Gorai.006G015900, Gorai.009G240900, Gorai.005G159800, Gorai.007G320400, Gorai.010G218400, Gorai.013G093300,
Gorai.001G082700, Gorai.007G137500, Gorai.007G131900, Gorai.006G013600, Gorai.010G252200, Gorai.012G160500, Gorai.013G068300, Gorai.001G124600, Gorai.007G039200, Gorai.011G160700, Gorai.008G133100, Gorai.001G183800, Gorai.001G099000, Gorai.004G250800, Gorai.009G040700, Gorai.005G118900, Gorai.005G019900, Gorai.013G221100, Gorai.001G135000, Gorai.009G193500, Gorai.006G226700, Gorai.009G394000, Gorai.008G102000, Gorai.007G278200, Gorai.004G174400,
Gorai.009G170100, Gorai.002G047200, Gorai.005G010200, Gorai.004G263600, Gorai.013G136000, Gorai.001G227300, Gorai.012G140500, Gorai.009G236400, Gorai.012G029300, Gorai.009G055400, Gorai.013G062600, Gorai.003G184600, Gorai.004G109700, Gorai.006G173800, Gorai.009G255900, Gorai.003G131500, Gorai.008G019500, Gorai.011G173000, Gorai.009G159700, Gorai.010G005500, Gorai.006G173900, Gorai.008G287500, Gorai.001G140500, Gorai.013G135900, Gorai.007G341800,
Gorai.002G088300, Gorai.004G094400, Gorai.009G289100, Gorai.004G119200, Gorai.002G100700, Gorai.004G064800, Gorai.006G177000, Gorai.011G193600, Gorai.008G024900, Gorai.013G104900, Gorai.009G416300, Gorai.007G185000, Gorai.005G189400, Gorai.004G257300, Gorai.005G246800, Gorai.012G162000, Gorai.009G210700, Gorai.004G095300, Gorai.006G121300, Gorai.001G171000, Gorai.010G164300, Gorai.012G046400, Gorai.004G265700, Gorai.005G235100, Gorai.007G066200,
Gorai.001G120300, Gorai.009G193400, Gorai.002G177200, Gorai.011G099900, Gorai.013G159600, Gorai.001G059200, Gorai.005G195000, Gorai.003G151000
